Glycolysis/gluconeogenesis in Paeniclostridium sordellii AF05 25
Subsystem of AGORA2 Paeniclostridium sordellii AF05 25, a genome-scale metabolic model of Paeniclostridium sordellii AF05 25, version 2.01. It holds 29 reactions and 27 genes.
Reactions are grouped by the subsystem they have in other AGORA2 strains.

1. 6-phospho-beta-glucosidase, EC 3.2.1.86
   H2O + Salicin 6-phosphate → 2-(Hydroxymethyl)phenol + D-Glucose 6-phosphate  (cytoplasm)
   Genes: Paeniclostridium_sordellii_AF05_25__.RAST.CDS.604 or Paeniclostridium_sordellii_AF05_25__.RAST.CDS.3471

2. alpha-D-Glucose 6-phosphate ketol-isomerase, EC 5.3.1.9
   D-Glucose 6-phosphate ⇌ beta-D-glucose 6-phosphate  (cytoplasm)
   Genes: Paeniclostridium_sordellii_AF05_25__.RAST.CDS.2199

3. beta-D-Glucose 6-phosphate ketol-isomerase, EC 5.3.1.9
   beta-D-glucose 6-phosphate ⇌ D-Fructose 6-phosphate  (cytoplasm)
   Genes: Paeniclostridium_sordellii_AF05_25__.RAST.CDS.2199

4. Phosphofructokinase, EC 2.7.1.11
   ATP + D-Fructose 6-phosphate → ADP + D-Fructose 1,6-bisphosphate + H+  (cytoplasm)
   Genes: Paeniclostridium_sordellii_AF05_25__.RAST.CDS.2241

5. Fructose-Bisphosphate Aldolase, EC 4.1.2.13
   D-Fructose 1,6-bisphosphate ⇌ Dihydroxyacetone phosphate + Glyceraldehyde 3-phosphate  (cytoplasm)
   Genes: Paeniclostridium_sordellii_AF05_25__.RAST.CDS.1115

6. Triose-Phosphate Isomerase, EC 5.3.1.1
   Dihydroxyacetone phosphate ⇌ Glyceraldehyde 3-phosphate  (cytoplasm)
   Genes: Paeniclostridium_sordellii_AF05_25__.RAST.CDS.728

7. Glyceraldehyde-3-Phosphate Dehydrogenase, EC 1.2.1.12, 1.2.1.59
   Glyceraldehyde 3-phosphate + NAD+ + phosphate ⇌ 3-Phospho-D-glyceroyl phosphate + H+ + NADH  (cytoplasm)
   Genes: Paeniclostridium_sordellii_AF05_25__.RAST.CDS.2117 or Paeniclostridium_sordellii_AF05_25__.RAST.CDS.730

8. Phosphoglycerate Kinase, EC 2.7.2.3
   3-Phospho-D-glycerate + ATP ⇌ 3-Phospho-D-glyceroyl phosphate + ADP  (cytoplasm)
   Genes: Paeniclostridium_sordellii_AF05_25__.RAST.CDS.729

9. Fructose-Bisphosphatase, EC 3.1.3.11
   D-Fructose 1,6-bisphosphate + H2O → D-Fructose 6-phosphate + phosphate  (cytoplasm)
   Genes: Paeniclostridium_sordellii_AF05_25__.RAST.CDS.1823 or Paeniclostridium_sordellii_AF05_25__.RAST.CDS.2414

10. Glucose-6-Phosphate Isomerase, EC 5.3.1.9
   D-Glucose 6-phosphate ⇌ D-Fructose 6-phosphate  (cytoplasm)
   Genes: Paeniclostridium_sordellii_AF05_25__.RAST.CDS.2199

11. Phosphoglucomutase, EC 5.4.2.2, 5.4.2.5, 5.4.2.8
   D-Glucose 1-phosphate ⇌ D-Glucose 6-phosphate  (cytoplasm)

12. Salicin 6 phosphate glucohydrolase, EC 3.2.1.86
   H2O + Salicin 6-phosphate → 2-(Hydroxymethyl)phenol + beta-D-glucose 6-phosphate  (cytoplasm)
   Genes: Paeniclostridium_sordellii_AF05_25__.RAST.CDS.3471 or Paeniclostridium_sordellii_AF05_25__.RAST.CDS.604

13. Arbutin 6-phosphate glucohydrolase, EC 3.2.1.86
   Arbutin 6-phosphate + H2O → D-Glucose 6-phosphate + Hydroquinone  (cytoplasm)
   Genes: Paeniclostridium_sordellii_AF05_25__.RAST.CDS.604 or Paeniclostridium_sordellii_AF05_25__.RAST.CDS.3471

14. Arbutin 6-phosphate glucohydrolase, EC 3.2.1.86
   Arbutin 6-phosphate + H2O → beta-D-glucose 6-phosphate + Hydroquinone  (cytoplasm)
   Genes: Paeniclostridium_sordellii_AF05_25__.RAST.CDS.604 or Paeniclostridium_sordellii_AF05_25__.RAST.CDS.3471

15. alcohol dehydrogenase (ethanol), EC 1.1.1.1, 1.1.1.71
   Ethanol + NAD+ ⇌ Acetaldehyde + H+ + NADH  (cytoplasm)
   Genes: Paeniclostridium_sordellii_AF05_25__.RAST.CDS.1137 or Paeniclostridium_sordellii_AF05_25__.RAST.CDS.2929

16. Aldehyde Dehydrogenase (Acetaldehyde, NAD), EC 1.2.1.3, 1.2.1.5
   Acetaldehyde + H2O + NAD+ → Acetate + 2 H+ + NADH  (cytoplasm)
   Genes: Paeniclostridium_sordellii_AF05_25__.RAST.CDS.1879

17. Acetyl Coenzyme A Synthetase, EC 6.2.1.1
   Acetate + ATP + CoA → Acetyl-CoA + AMP + Diphosphate  (cytoplasm)

18. 6-phospho-beta-glucosidase, EC 3.2.1.86
   6-Phospho-beta-D-glucosyl-(1,4)-D-glucose + H2O → D-Glucose 6-phosphate + D-glucose  (cytoplasm)
   Genes: Paeniclostridium_sordellii_AF05_25__.RAST.CDS.3471 or Paeniclostridium_sordellii_AF05_25__.RAST.CDS.604

19. aldose 1-epimerase (glucose), reversible, EC 5.1.3.3
   beta D-glucose ⇌ D-glucose  (cytoplasm)
   Genes: Paeniclostridium_sordellii_AF05_25__.RAST.CDS.3403

20. Enolase, EC 4.2.1.11
   D-Glycerate 2-phosphate ⇌ H2O + Phosphoenolpyruvate  (cytoplasm)
   Genes: Paeniclostridium_sordellii_AF05_25__.RAST.CDS.726

21. Pyruvate Kinase, EC 2.7.1.40
   ADP + H+ + Phosphoenolpyruvate → ATP + Pyruvate  (cytoplasm)
   Genes: Paeniclostridium_sordellii_AF05_25__.RAST.CDS.2240

22. L-Lactate Dehydrogenase, EC 1.1.1.27
   L-lactate + NAD+ ⇌ H+ + NADH + Pyruvate  (cytoplasm)
   Genes: Paeniclostridium_sordellii_AF05_25__.RAST.CDS.3411 or Paeniclostridium_sordellii_AF05_25__.RAST.CDS.2287

23. Pyruvate,phosphate dikinase., EC 2.7.9.1
   ATP + phosphate + Pyruvate → AMP + H+ + Phosphoenolpyruvate + Diphosphate  (cytoplasm)
   Genes: Paeniclostridium_sordellii_AF05_25__.RAST.CDS.347

24. fructose-1-phosphate kinase, EC 2.7.1.56
   ATP + D-Fructose 1-phosphate → ADP + D-Fructose 1,6-bisphosphate + H+  (cytoplasm)
   Genes: Paeniclostridium_sordellii_AF05_25__.RAST.CDS.2437 and Paeniclostridium_sordellii_AF05_25__.RAST.CDS.495

25. glucose-1-phosphate adenylyltransferase, EC 2.7.7.27
   ATP + D-Glucose 1-phosphate + H+ → ADP alpha-D-glucoside(2-) + Diphosphate  (cytoplasm)
   Genes: Paeniclostridium_sordellii_AF05_25__.RAST.CDS.223 and Paeniclostridium_sordellii_AF05_25__.RAST.CDS.222

26. pyruvate dehydrogenase (dihydrolipoamide dehydrogenase), EC 1.8.1.4
   dihydrolipoamide + NAD+ → H+ + lipoamide + NADH  (cytoplasm)
   Genes: Paeniclostridium_sordellii_AF05_25__.RAST.CDS.2506

27. Phosphofructokinase, EC 2.7.1.11
   ATP + D-Tagatose 6-phosphate → ADP + H+ + D-Tagatose 1,6-biphosphate  (cytoplasm)
   Genes: (Paeniclostridium_sordellii_AF05_25__.RAST.CDS.495 and Paeniclostridium_sordellii_AF05_25__.RAST.CDS.2437) or Paeniclostridium_sordellii_AF05_25__.RAST.CDS.2241

28. Phosphoglycerate Mutase, EC 5.4.2.1, 5.4.2.11, 5.4.2.12
   D-Glycerate 2-phosphate ⇌ 3-Phospho-D-glycerate  (cytoplasm)
   Genes: Paeniclostridium_sordellii_AF05_25__.RAST.CDS.3395 or Paeniclostridium_sordellii_AF05_25__.RAST.CDS.727

29. D-Glyceraldehyde:NAD+ Oxidoreductase Ec:1.2.1.3
   D-Glyceraldehyde + H2O + NAD+ ⇌ D-glycerate + 2 H+ + NADH  (cytoplasm)
   Genes: Paeniclostridium_sordellii_AF05_25__.RAST.CDS.1879

Genes: Paeniclostridium_sordellii_AF05_25__.RAST.CDS.604, Paeniclostridium_sordellii_AF05_25__.RAST.CDS.3471, Paeniclostridium_sordellii_AF05_25__.RAST.CDS.1137, Paeniclostridium_sordellii_AF05_25__.RAST.CDS.2929, Paeniclostridium_sordellii_AF05_25__.RAST.CDS.1879, Paeniclostridium_sordellii_AF05_25__.RAST.CDS.726, Paeniclostridium_sordellii_AF05_25__.RAST.CDS.1115, Paeniclostridium_sordellii_AF05_25__.RAST.CDS.1823, Paeniclostridium_sordellii_AF05_25__.RAST.CDS.2414, Paeniclostridium_sordellii_AF05_25__.RAST.CDS.2437, Paeniclostridium_sordellii_AF05_25__.RAST.CDS.495, Paeniclostridium_sordellii_AF05_25__.RAST.CDS.2199, Paeniclostridium_sordellii_AF05_25__.RAST.CDS.3403, Paeniclostridium_sordellii_AF05_25__.RAST.CDS.2117, Paeniclostridium_sordellii_AF05_25__.RAST.CDS.730, Paeniclostridium_sordellii_AF05_25__.RAST.CDS.223, Paeniclostridium_sordellii_AF05_25__.RAST.CDS.222, Paeniclostridium_sordellii_AF05_25__.RAST.CDS.3411, Paeniclostridium_sordellii_AF05_25__.RAST.CDS.2287, Paeniclostridium_sordellii_AF05_25__.RAST.CDS.2506, Paeniclostridium_sordellii_AF05_25__.RAST.CDS.2241, Paeniclostridium_sordellii_AF05_25__.RAST.CDS.729, Paeniclostridium_sordellii_AF05_25__.RAST.CDS.3395, Paeniclostridium_sordellii_AF05_25__.RAST.CDS.727, Paeniclostridium_sordellii_AF05_25__.RAST.CDS.347, Paeniclostridium_sordellii_AF05_25__.RAST.CDS.2240, Paeniclostridium_sordellii_AF05_25__.RAST.CDS.728